A KEGG organism pathway
Organism: Malania oleifera (Eukaryotes > Plants > Eudicots > Ximeniaceae)
Genes are placed on KEGG's reference pathway by orthology. The organism may not use every step.

Reaction sequence 1 (genes listed for only part of it)
(1) Geranylgeranyl diphosphate => Prephytoene diphosphate. 2 Geranylgeranyl diphosphate <=> Diphosphate + Prephytoene diphosphate (R02065, EC 2.5.1.32). Catalysed by 15-cis-phytoene synthase: 131159323.
(2) Prephytoene diphosphate => 15-cis-Phytoene. Prephytoene diphosphate <=> Diphosphate + 15-cis-Phytoene (R04218, EC 2.5.1.32). Catalysed by 15-cis-phytoene synthase: 131159323.
(3) 15-cis-Phytoene => 15,9'-dicis-Phytofluene. 15-cis-Phytoene + Plastoquinone <=> 15,9'-dicis-Phytofluene + Plastoquinol (R09653, EC 1.3.5.5). Catalysed by 15-cis-phytoene desaturase: 131166562.
(4) 15,9'-dicis-Phytofluene => 9,15,9'-tricis-zeta-Carotene. 15,9'-dicis-Phytofluene + Plastoquinone <=> 9,15,9'-tricis-zeta-Carotene + Plastoquinol (R09654, EC 1.3.5.5). Catalysed by 15-cis-phytoene desaturase: 131166562.
(5) 9,15,9'-tricis-zeta-Carotene <=> 9,9'-dicis-zeta-Carotene (R09655, EC 5.2.1.12). Catalysed by zeta-carotene isomerase: 131151932.
(6) 9,9'-dicis-zeta-Carotene => 7,9,9'-tricis-Neurosporene. 9,9'-dicis-zeta-Carotene + Quinone <=> 7,9,9'-tricis-Neurosporene + Hydroquinone (R09656, EC 1.3.5.6). Catalysed by zeta-carotene desaturase: 131154598.
(7) 7,9,9'-tricis-Neurosporene => 7,9,7',9'-tetracis-Lycopene. 7,9,9'-tricis-Neurosporene + Quinone <=> 7,9,7',9'-tetracis-Lycopene + Hydroquinone (R09658, EC 1.3.5.6). Catalysed by zeta-carotene desaturase: 131154598.
(8) 7,9,7',9'-tetracis-Lycopene <=> Lycopene (R07512, EC 5.2.1.13). Catalysed by prolycopene isomerase: 131161602.
(9) From the product of step 2: 15-cis-Phytoene => all-trans-Phytofluene. Reaction R09692. No gene is listed for this step.
(10) all-trans-Phytofluene => all-trans-zeta-Carotene. all-trans-Phytofluene + Acceptor <=> all-trans-zeta-Carotene + Reduced acceptor (R04787, EC 1.3.5.5). Catalysed by 15-cis-phytoene desaturase: 131166562.
(11) all-trans-zeta-Carotene => all-trans-Neurosporene. all-trans-zeta-Carotene + Reduced acceptor + Oxygen <=> all-trans-Neurosporene + 2 H2O + Acceptor (R04798, EC 1.3.5.6). Catalysed by zeta-carotene desaturase: 131154598.
(12) all-trans-Neurosporene => Lycopene. all-trans-Neurosporene + Reduced acceptor + Oxygen <=> Lycopene + Acceptor + 2 H2O (R04800, EC 1.3.5.6). Catalysed by zeta-carotene desaturase: 131154598.

Reaction sequence 2
(1) 9'-cis-Neoxanthin => Xanthoxin. 9'-cis-Neoxanthin + Oxygen <=> Xanthoxin + C25-Allenic-apo-aldehyde (R06952, EC 1.13.11.51). Catalysed by 9-cis-epoxycarotenoid dioxygenase: 131144403, 131152267, 131155779, 131155911.
(2) New starting compound: 9-cis-Violaxanthin => Xanthoxin. 9-cis-Violaxanthin + Oxygen <=> Xanthoxin + C25-Epoxy-apo-aldehyde (R06953, EC 1.13.11.51). Catalysed by 9-cis-epoxycarotenoid dioxygenase: 131144403, 131152267, 131155779, 131155911.
(3) Xanthoxin => Abscisic aldehyde. Xanthoxin + NAD+ <=> Abscisic aldehyde + NADH + H+ (R06954, EC 1.1.1.288). Catalysed by xanthoxin dehydrogenase: 131163849.
(4) Abscisic aldehyde => Abscisate. Abscisic aldehyde + H2O + Oxygen <=> Abscisate + Hydrogen peroxide (R06957, EC 1.2.3.14). Catalysed by abscisic-aldehyde oxidase: 131149790.

Reaction sequence 3
(1) Lycopene <=> delta-Carotene (R06963, EC 5.5.1.18). Catalysed by lycopene epsilon-cyclase: 131158118.
(2) delta-Carotene <=> alpha-Carotene (R06962, EC 5.5.1.19). Catalysed by lycopene beta-cyclase: 131168445.
(3) alpha-Carotene => Zeinoxanthin. alpha-Carotene + 2 Reduced ferredoxin + H+ + Oxygen <=> Zeinoxanthin + 2 Oxidized ferredoxin + H2O (R07530, EC 1.14.15.24, 1.14.-.-). Catalysed by beta-carotene 3-hydroxylase: 131146015; beta-ring hydroxylase: 131154577.
(4) Zeinoxanthin => Lutein. Zeinoxanthin + [Reduced NADPH---hemoprotein reductase] + Oxygen <=> Lutein + [Oxidized NADPH---hemoprotein reductase] + H2O (R07531, EC 1.14.14.158). Catalysed by carotenoid epsilon hydroxylase: 131167963.

Reaction sequence 4
(1) Violaxanthin => Antheraxanthin. Violaxanthin + Ascorbate <=> Antheraxanthin + Dehydroascorbate + H2O (R07178, EC 1.23.5.1). Catalysed by violaxanthin de-epoxidase: 131153531.
(2) Antheraxanthin => Zeaxanthin. Antheraxanthin + Ascorbate <=> Zeaxanthin + Dehydroascorbate + H2O (R07179, EC 1.23.5.1). Catalysed by violaxanthin de-epoxidase: 131153531.
(3) Zeaxanthin => Antheraxanthin. Zeaxanthin + 2 Reduced ferredoxin + 2 H+ + Oxygen <=> Antheraxanthin + 2 Oxidized ferredoxin + H2O (R06946, EC 1.14.15.21). Catalysed by zeaxanthin epoxidase: 131159349.
(4) Antheraxanthin => Violaxanthin. Antheraxanthin + 2 Reduced ferredoxin + 2 H+ + Oxygen <=> Violaxanthin + 2 Oxidized ferredoxin + H2O (R06947, EC 1.14.15.21). Catalysed by zeaxanthin epoxidase: 131159349.

Reaction sequence 5
(1) Lycopene <=> gamma-Carotene (R05341, EC 5.5.1.19). Catalysed by lycopene beta-cyclase: 131168445.
(2) gamma-Carotene <=> beta-Carotene (R03824, EC 5.5.1.19). Catalysed by lycopene beta-cyclase: 131168445.
(3) beta-Carotene => beta-Cryptoxanthin. beta-Carotene + 2 Reduced ferredoxin + H+ + Oxygen <=> beta-Cryptoxanthin + 2 Oxidized ferredoxin + H2O (R07558, EC 1.14.15.24, 1.14.-.-). Catalysed by beta-carotene 3-hydroxylase: 131146015; beta-ring hydroxylase: 131154577.
(4) beta-Cryptoxanthin => Zeaxanthin. beta-Cryptoxanthin + 2 Reduced ferredoxin + H+ + Oxygen <=> Zeaxanthin + 2 Oxidized ferredoxin + H2O (R07559, EC 1.14.15.24, 1.14.-.-). Catalysed by beta-carotene 3-hydroxylase: 131146015; beta-ring hydroxylase: 131154577.

Further reactions
- Canthaxanthin => Phoenicoxanthin. Canthaxanthin + 2 Reduced ferredoxin + H+ + Oxygen <=> Phoenicoxanthin + 2 Oxidized ferredoxin + H2O (R07568, EC 1.14.15.24). Catalysed by beta-carotene 3-hydroxylase: 131146015.
- Phoenicoxanthin => Astaxanthin. Phoenicoxanthin + 2 Reduced ferredoxin + H+ + Oxygen <=> Astaxanthin + 2 Oxidized ferredoxin + H2O (R07572, EC 1.14.15.24). Catalysed by beta-carotene 3-hydroxylase: 131146015.
- Prephytoene diphosphate => 15-cis-Phytoene. Prephytoene diphosphate <=> all-trans-Phytoene + Diphosphate (R07270, EC 2.5.1.32). Catalysed by 15-cis-phytoene synthase: 131159323.
- 15-cis-Phytoene => all-trans-Phytofluene. all-trans-Phytoene + Acceptor <=> all-trans-Phytofluene + Reduced acceptor (R04786, EC 1.3.5.5). Catalysed by 15-cis-phytoene desaturase: 131166562.
- all-trans-Neurosporene <=> beta-Zeacarotene (R04801, EC 5.5.1.19). Catalysed by lycopene beta-cyclase: 131168445.
- beta-Zeacarotene <=> 7,8-Dihydro-beta-carotene (R07856, EC 5.5.1.19). Catalysed by lycopene beta-cyclase: 131168445.
- Abscisate => 8'-Hydroxyabscisate. Abscisate + [Reduced NADPH---hemoprotein reductase] + Oxygen <=> 8'-Hydroxyabscisate + [Oxidized NADPH---hemoprotein reductase] + H2O (R07202, EC 1.14.14.137). Catalysed by (+)-abscisic acid 8'-hydroxylase: 131147644, 131155763, 131156293, 131162943, 131165249.
- Abscisate => Abscisic acid glucose ester. Abscisate + UDP-glucose <=> Abscisic acid glucose ester + UDP (R07575, EC 2.4.1.263). Catalysed by abscisate beta-glucosyltransferase: 131154881, 131154882, 131154883, 131155867.
- delta-Carotene <=> epsilon-Carotene (R07840, EC 5.5.1.18). Catalysed by lycopene epsilon-cyclase: 131158118.
- alpha-Carotene => alpha-Cryptoxanthin. alpha-Carotene + [Reduced NADPH---hemoprotein reductase] + Oxygen <=> alpha-Cryptoxanthin + [Oxidized NADPH---hemoprotein reductase] + H2O (R07850, EC 1.14.14.158). Catalysed by carotenoid epsilon hydroxylase: 131167963.
- alpha-Cryptoxanthin => Lutein. alpha-Cryptoxanthin + 2 Reduced ferredoxin + H+ + Oxygen <=> Lutein + 2 Oxidized ferredoxin + H2O (R07851, EC 1.14.15.24). Catalysed by beta-carotene 3-hydroxylase: 131146015.
- beta-Carotene <=> 9-cis-beta-Carotene (R10282, EC 5.2.1.14). Catalysed by beta-carotene isomerase: 131156012, 131156013.
- 9-cis-beta-Carotene => 9-cis-10'-Apo-beta-carotenal. 9-cis-beta-Carotene + Oxygen <=> 9-cis-10'-Apo-beta-carotenal + beta-Ionone (R10557, EC 1.13.11.68). Catalysed by 9-cis-beta-carotene 9',10'-cleaving dioxygenase: 131166640.
- 9-cis-10'-Apo-beta-carotenal => Carlactone. 9-cis-10'-Apo-beta-carotenal + 2 Oxygen <=> Carlactone + (2E,4E,6E)-7-Hydroxy-4-methylhepta-2,4,6-trienal (R10558, EC 1.13.11.69). Catalysed by carlactone synthase / all-trans-10'-apo-beta-carotenal 13,14-cleaving dioxygenase: 131151810.
- Echinenone => 3'-Hydroxyechinenone. Echinenone + 2 Reduced ferredoxin + H+ + Oxygen <=> 3'-Hydroxyechinenone + 2 Oxidized ferredoxin + H2O (R07561, EC 1.14.15.24). Catalysed by beta-carotene 3-hydroxylase: 131146015.
- 3'-Hydroxyechinenone => Adonixanthin. 3'-Hydroxyechinenone + 2 Reduced ferredoxin + H+ + Oxygen <=> Adonixanthin + 2 Oxidized ferredoxin + H2O (R07569, EC 1.14.15.24). Catalysed by beta-carotene 3-hydroxylase: 131146015.
- Echinenone => 3-Hydroxyechinenone. Echinenone + 2 Reduced ferredoxin + H+ + Oxygen <=> 3-Hydroxyechinenone + 2 Oxidized ferredoxin + H2O (R07562, EC 1.14.15.24). Catalysed by beta-carotene 3-hydroxylase: 131146015.
- 3-Hydroxyechinenone => Adonixanthin. 3-Hydroxyechinenone + 2 Reduced ferredoxin + H+ + Oxygen <=> Adonixanthin + 2 Oxidized ferredoxin + H2O (R07570, EC 1.14.15.24). Catalysed by beta-carotene 3-hydroxylase: 131146015.
- Violaxanthin <=> Capsorubin (R07320, EC 5.3.99.8). Catalysed by capsanthin/capsorubin synthase: 131149811.
- Antheraxanthin <=> Capsanthin (R07321, EC 5.3.99.8). Catalysed by capsanthin/capsorubin synthase: 131149811.

The pathway described above: Carotenoid biosynthesis - Malania oleifera
KEGG pathway mof00906
Class: Metabolism > Metabolism of terpenoids and polyketides

Modules complete in this genome
- Abscisic acid biosynthesis, plants, 9'-cis-neoxanthin/9-cis-violaxanthin => abscisic acid (M00372)
- Lycopene biosynthesis, geranylgeranyl-PP => lycopene (M00097)
- Lutein biosynthesis, plants, lycopene => lutein (M01040)
- Xanthophyll cycle (M01046)
- Zeaxanthin biosynthesis, lycopene => beta-carotene => zeaxanthin (M01045)
